# Lipid metabolism > phytosterols > campesterol synthesis > delta7-sterol C-5 desaturase

Organism: Arabidopsis thaliana
Source: MapMan bin assignment (Mercator4 X4, Ensembl Plants 39)

Genes assigned to this bin (1):
- AT3G02590 (Fatty acid hydroxylase superfamily protein)

Identifier: 5.5.1.5
Parent bin: Lipid metabolism > phytosterols > campesterol synthesis
